Osmoregulated periplasmic glucan (OPG) biosynthesis in Candidatus Erwinia dacicola

Class: Glycan metabolism. Proteins placed by automatic annotation (unreviewed entries).

Other members. Genes: mdoH (ACZ87_01922, A0A328TQR4), mdoG (ACZ87_01923, A0A328TTU2), mdoD (ACZ87_00400, A0A328TUJ7)
